EMBL GEMs Thiomicrospira microaerophila ASL8 2: genome-scale metabolic model of Thiomicrospira microaerophila ASL8 2
Built automatically with CarveMe from the RefSeq genome (Machado et al. 2018, PMID 30192979).

The model has 1225 reactions, 977 metabolites and 527 genes. Metabolites by compartment: cytosol 699, periplasm 171, extracellular space 107.
The model file names no subsystems; reactions are grouped by the subsystem or pathway that their identifiers have in BiGG, VMH, KEGG or MetaCyc, so a group may be only a fragment of its pathway.

Subsystems (reactions, genes):
- Glycerophospholipid metabolism: 120, 15
- Cell Envelope Biosynthesis: 109, 41
- Exchange and demand reactions: 108, 0
- Cofactor and Prosthetic Group Biosynthesis: 104, 77
- Transport, Inner Membrane: 93, 19
- Nucleotide Salvage Pathway: 73, 43
- Transport, Outer Membrane Porin: 57, 3
- Alternate Carbon Metabolism: 36, 36
- Lipopolysaccharide Biosynthesis / Recycling: 36, 25
- Transport: 35, 25
- Membrane Lipid Metabolism: 27, 13
- Transport, extracellular: 25, 14
- Inorganic Ion Transport and Metabolism: 23, 21
- Arginine and proline metabolism: 22, 20
- Murein Recycling: 21, 14
- Purine and Pyrimidine Biosynthesis: 20, 21
- Glycolysis / Gluconeogenesis: 20, 26
- Tyrosine, Tryptophan, and Phenylalanine Metabolism: 19, 21
- Valine, leucine, and isoleucine metabolism: 15, 11
- Murein Biosynthesis: 13, 6
- Cysteine Metabolism: 13, 15
- Threonine and Lysine Metabolism: 13, 11
- Transport, Outer Membrane: 12, 7
- Methionine Metabolism: 12, 12
- Pentose phosphate pathway: 11, 9
- PHAs Metabolism: 10, 1
- Histidine metabolism: 10, 11
- Oxidative Phosphorylation: 10, 19
- Alanine and Aspartate Metabolism: 8, 6
- Citric Acid Cycle: 7, 6
- Nitrogen metabolism: 7, 3
- Folate Metabolism: 7, 5
- Glycine and Serine Metabolism: 7, 7
- Lysine metabolism: 6, 3
- Reactions with no subsystem: 6, 6
- Pyruvate metabolism: 5, 3
- Fatty Acid Metabolism: 5, 0
- Glutamate metabolism: 5, 5
- Methylglyoxal Metabolism: 4, 5
- Vitamins and Cofactor Biosynthesis: 4, 2
- Anaplerotic Reactions: 4, 3
- NAD Metabolism: 4, 3
- Purine metabolism: 3, 0
- Respiratory chain: 3, 1
- Sterol Biosynthesis: 3, 2
- TCA cycle: 3, 2
- Glyoxylate and dicarboxylate metabolism: 3, 2
- Glycine, serine, alanine, and threonine metabolism: 3, 2
- Aromatic Compound degradation: 2, 0
- Aromatic Compounds Degradation, B Ketoadipate pathway: 2, 0
- Aromatic Compounds Degradation, Toluene Pathway: 2, 1
- Nucleotides: 2, 1
- Folate biosynthesis: 2, 1
- Riboflavin metabolism: 2, 2
- Fructose and mannose metabolism: 2, 2
- Energy Metabolism: 2, 2
- Galactose metabolism: 2, 0
- Calvin cycle/Pentose phosphate pathway: 2, 1
- Biomass and maintenance functions: 2, 3
- Amino Acid Metabolism: 2, 2
- Gluconeogenesis: 2, 2
- Respiration: 2, 2
- Pentose and glucuronate interconversions: 2, 1
- Aminosugars metabolism: 1, 0
- Nucleotides and nucleic acids: 1, 0
- Coenzymes and prosthetic groups: 1, 1
- IMP Biosynthesis: 1, 2
- Stickland Reaction: 1, 1
- Glycerolipid metabolism: 1, 1
- beta-Alanine metabolism: 1, 0
- Cellulose Metabolism: 1, 0
- Photosynthesis: 1, 0
- Glyoxylate Metabolism: 1, 1
- Butanoate metabolism: 1, 1
- Amino acids and related molecules: 1, 1
- Channel-type facilitator: 1, 4
- Carbohydrates and related molecules: 1, 0
- Inositol phosphate metabolism: 1, 1
- Inositol Metabolism: 1, 0
- Wood Ljungadhl Pathway: 1, 0
- Other: 1, 0
- Redox Metabolism: 1, 0
- Pyrimidine metabolism: 1, 1
- Aromatic Acid Breakdown: 1, 1
- Vitamin B6 metabolism: 1, 1
- Pyridoxine Metabolism: 1, 1
- Alternate Carbon source: 1, 0
- Carbon fixation: 1, 2
- Glycine, serine and threonine metabolism: 1, 1
- Oxidoreduction of electron transfer metabolites: 1, 0
- Sulfur metabolism: 1, 0
- Cofactor and Prosthetic Group Metabolism: 1, 3
- Thiamine metabolism: 1, 0
- Tryptophan metabolism: 1, 1

Biomass reaction Biomass reaction: 0.000215957 10-Formyltetrahydrofolate + 0.497466 L-Alanine + 0.000215957 S-Adenosyl-L-methionine + 0.286451 L-Arginine + 0.233442 L-Asparagine + 0.233442 L-Aspartate + 52.4155 ATP + 0.00504062 Calcium + 0.00504062 Chloride + 0.000557809 Coenzyme A + 9.68419e-05 Co2+ + 0.129292 CTP + 0.000686609 Cu2+ + 0.0886878 L-Cysteine + 0.0253397 DATP + 0.0261638 DCTP + 0.0261638 DGTP + 0.0253397 DTTP + 0.000215957 Flavin adenine dinucleotide oxidized + 0.00650293 Fe2+ + 0.00756142 Fe3+ + 0.254849 L-Glutamine + 0.254849 L-Glutamate + 0.59329 Glycine + 0.208303 GTP + 47.0666 H2O + 0.0917461 L-Histidine + 0.281354 L-Isoleucine + 0.189029 Potassium + 0.436303 L-Leucine + 0.332324 L-Lysine + 0.148832 L-Methionine + 0.00840103 Magnesium + 0.000215957 5,10-Methylenetetrahydrofolate + 0.000669178 Mn2+ + 9.68419e-05 Menaquinol 8 + 0.00177318 Nicotinamide adenine dinucleotide + 0.000432883 Nicotinamide adenine dinucleotide phosphate + 0.179414 L-Phenylalanine + 0.214074 L-Proline + 0.000215957 Pyridoxal 5'-phosphate + 0.000215957 Riboflavin + 0.208977 L-Serine + 0.004201 Sulfate + 0.000215957 5,6,7,8-Tetrahydrofolate + 0.000215957 Thiamine diphosphate + 0.245675 L-Threonine + 0.0550478 L-Tryptophan + 0.133541 L-Tyrosine + 0.0968419 Undecaprenyl-diphospho-N-acetylmuramoyl-(N-acetylglucosamine)-L-ala-D-glu-meso-2,6-diaminopimeloyl-D-ala-D-ala + 0.139553 UTP + 0.409798 L-Valine + 0.000330231 Zinc => 52.2462 ADP + 52.2462 H+ + 52.242 Phosphate + 0.749462 Diphosphate